Organism: Arabidopsis thaliana

Ligands in cell-cell communication lists:
ANN5 (Annexin D5): listed by PlantPhoneDB; from orthologs
ARF2-A (ADP-ribosylation factor 2-A): listed by PlantPhoneDB; from orthologs
ARFA1D: listed by PlantPhoneDB; from orthologs
AT1G13230: listed by PlantPhoneDB; from orthologs
AT1G23410: listed by PlantPhoneDB; from orthologs
AT2G36170: listed by PlantPhoneDB; from orthologs
ATGSTF13: listed by PlantPhoneDB; from orthologs
DRT100 (DNA damage-repair/toleration protein DRT100): listed by PlantPhoneDB; from orthologs
FLR1 (Leucine-rich repeat protein FLOR 1): listed by PlantPhoneDB; from orthologs
GP ALPHA 1: listed by PlantPhoneDB; from orthologs
GSTF10 (Glutathione S-transferase F10): listed by PlantPhoneDB; from orthologs
GSTF11 (Glutathione S-transferase F11): listed by PlantPhoneDB; from orthologs
GSTF12 (Glutathione S-transferase F12): listed by PlantPhoneDB; from orthologs
GSTF14 (Glutathione S-transferase F14): listed by PlantPhoneDB; from orthologs
GSTF2 (Glutathione S-transferase F2): listed by PlantPhoneDB; from orthologs
GSTF3 (Glutathione S-transferase F3): listed by PlantPhoneDB; from orthologs
GSTF4 (Glutathione S-transferase F4): listed by PlantPhoneDB; from orthologs
GSTF5 (Glutathione S-transferase F5): listed by PlantPhoneDB; from orthologs
GSTF6 (Glutathione S-transferase F6): listed by PlantPhoneDB; from orthologs
GSTF7 (Glutathione S-transferase F7): listed by PlantPhoneDB; from orthologs
GSTF8 (Glutathione S-transferase F8, chloroplastic): listed by PlantPhoneDB; from orthologs
GSTF9 (Glutathione S-transferase F9): listed by PlantPhoneDB; from orthologs
HSP81-2: listed by PlantPhoneDB; from orthologs
HSP81-3: listed by PlantPhoneDB; from orthologs
HSP90.1: listed by PlantPhoneDB; from orthologs
Hsp81.4: listed by PlantPhoneDB; from orthologs
PGIP1 (Polygalacturonase inhibitor 1): listed by PlantPhoneDB; from orthologs
PGIP2 (Polygalacturonase inhibitor 2): listed by PlantPhoneDB; from orthologs
RLP16 (Putative receptor-like protein 16): listed by PlantPhoneDB; from orthologs
RLP2 (Receptor-like protein 2): listed by PlantPhoneDB; from orthologs
RLP29 (Receptor like protein 29): listed by PlantPhoneDB; from orthologs
RLP3 (Receptor-like protein 3): listed by PlantPhoneDB; from orthologs
RLP36 (Receptor-like protein 36): listed by PlantPhoneDB; from orthologs
RLP43 (Receptor-like protein 43): listed by PlantPhoneDB; from orthologs
SHD: listed by PlantPhoneDB; from orthologs
TMM (Protein TOO MANY MOUTHS): listed by PlantPhoneDB; from orthologs
UBQ1: listed by PlantPhoneDB; from orthologs
UBQ10 (Polyubiquitin 10): listed by PlantPhoneDB; from orthologs
UBQ11 (Polyubiquitin 11): listed by PlantPhoneDB; from orthologs
UBQ14 (Polyubiquitin 14): listed by PlantPhoneDB; from orthologs
UBQ3 (Polyubiquitin 3): listed by PlantPhoneDB; from orthologs
UBQ5: listed by PlantPhoneDB; from orthologs
UBQ6: listed by PlantPhoneDB; from orthologs
UBQ9 (Polyubiquitin 9): listed by PlantPhoneDB; from orthologs

Receptor: WAKL5
Protein name: Wall-associated receptor kinase-like 5